Prephenate biosynthesis in Succinivibrio dextrinosolvens

Class: Metabolic intermediate biosynthesis. Proteins placed by automatic annotation (unreviewed entries).

Sub-pathway: prephenate from chorismate
Step 1 of 1: chorismate mutase (EC 5.4.99.5); prephenate dehydratase (EC 4.2.1.51). Genes: SAMN04487865_101132 (A0A662Z830)
  chorismate = prephenate [RHEA:13897]
  prephenate + H(+) = 3-phenylpyruvate + CO2 + H2O [RHEA:21648]
